MapMan bin: Protein biosynthesis > organelle machinery > mitochondrial ribosome biogenesis > small ribosomal subunit proteome > component mS77
Species: Arabidopsis thaliana
Database: MapMan bin assignment (MapMan store resource 532)
Identifier: 17.6.1.3.28
Parent bin: Protein biosynthesis > organelle machinery > mitochondrial ribosome biogenesis > small ribosomal subunit proteome

Genes assigned to this bin (1):
- NFD5 (pentatricopeptide (PPR) repeat-containing protein)
